# Pyrimidine metabolism - Mycoplasmopsis caviae
KEGG pathway mcav00240
Organism: Mycoplasmopsis caviae (Prokaryotes > Bacteria > Mycoplasmatota > Mycoplasmopsis)
Derived from the reference map by orthology, which does not show that the pathway is active here.
Only part of this genome's gene assignments is listed here.
Class: Metabolism > Nucleotide metabolism

## Reactions
- dTMP => dTDP. ATP + dTMP <=> ADP + dTDP (R02094, EC 2.7.4.9). Catalysed by dTMP kinase: tmk (NPA07_00755).
- UMP <=> UDP. ATP + UMP <=> ADP + UDP (R00158, EC 2.7.4.22). Catalysed by uridylate kinase: pyrH (NPA07_01400).
- Uracil => UMP. UMP + Diphosphate <=> Uracil + 5-Phospho-alpha-D-ribose 1-diphosphate (R00966, EC 2.4.2.9). Catalysed by uracil phosphoribosyltransferase: upp (NPA07_02325).
- dUMP => dUDP. ATP + dUMP <=> ADP + dUDP (R02098, EC 2.7.4.9). Catalysed by dTMP kinase: tmk.
- Deoxyuridine => dUMP. ATP + Deoxyuridine <=> ADP + dUMP (R02099, EC 2.7.1.21). Catalysed by thymidine kinase: NPA07_01165.
- Thymidine => dTMP. ATP + Thymidine <=> ADP + dTMP (R01567, EC 2.7.1.21). Catalysed by thymidine kinase: NPA07_01165.
- CMP <=> CDP. ATP + CMP <=> ADP + CDP (R00512, EC 2.7.4.25). Catalysed by CMP/dCMP kinase: cmk (NPA07_04925).
- dCMP => dUMP. dCMP + H2O <=> dUMP + Ammonia (R01663, EC 3.5.4.12). Catalysed by dCMP deaminase: NPA07_00040.
- dCMP <=> dCDP. ATP + dCMP <=> ADP + dCDP (R01665, EC 2.7.4.25). Catalysed by CMP/dCMP kinase: cmk.
- Deoxycytidine => Deoxyuridine. Deoxycytidine + H2O <=> Deoxyuridine + Ammonia (R02485, EC 3.5.4.5). Catalysed by cytidine deaminase: cdd (NPA07_00475).
- Cytidine => Uridine. Cytidine + H2O <=> Uridine + Ammonia (R01878, EC 3.5.4.5). Catalysed by cytidine deaminase: cdd.
